TCA cycle in Cellulosimicrobium cellulans PSBB019

Genome GCF_002162335.1 (Actinomycetota); 12 of 16 orthologous groups present.

- GltA, Citrate synthase (COG0372; EC 2.3.3.16): CBR64_RS04580 (WP_087469926.1, 377 aa), CBR64_RS15055 (WP_087471542.1, 432 aa)
- AcnA, Aconitase A (COG1048; EC 4.2.1.3): CBR64_RS17555 (WP_087471906.1, 916 aa)
- Icd, Isocitrate dehydrogenase (COG0538; EC 1.1.1.42): CBR64_RS14205 (WP_047234064.1, 405 aa)
- LeuB, Isocitrate dehydrogenase (COG0473; EC 1.1.1.42): CBR64_RS01245 (WP_087469417.1, 347 aa)
- SucA, 2-oxoglutarate dehydrogenase complex, dehydrogenase (E1) component (COG0567; EC 1.2.4.2): CBR64_RS02070 (WP_087469537.1, 1279 aa)
- SucD, Succinyl-CoA synthetase, alpha subunit (COG0074; EC 6.2.1.5): CBR64_RS14080 (WP_087471388.1, 296 aa)
- SucC, Succinyl-CoA synthetase, beta subunit (COG0045; EC 6.2.1.5): CBR64_RS14075 (WP_087471387.1, 389 aa)
- SdhA, Succinate dehydrogenase, flavoprotein subunit (COG1053; EC 1.3.5.1): CBR64_RS10270 (WP_208863456.1, 625 aa), CBR64_RS15145 (WP_087471553.1, 610 aa)
- SdhB/FrdB, Succinate dehydrogenase, Fe-S protein subunit (COG0479; EC 1.3.5.1): CBR64_RS10275 (WP_087470836.1, 305 aa), CBR64_RS15140 (WP_087471552.1, 255 aa)
- FumC, Fumarase hydratase, class II (COG0114; EC 4.2.1.2): CBR64_RS14900 (WP_087471518.1, 481 aa)
- Mdh, Malate dehydrogenase (COG0039; EC 1.1.1.37): CBR64_RS05075 (WP_087472559.1, 330 aa), CBR64_RS08100 (WP_087470485.1, 500 aa), CBR64_RS14210 (WP_087471407.1, 328 aa), CBR64_RS16780 (WP_087471795.1, 336 aa)
- AllD, Malate dehydrogenase (COG2055; EC 1.1.1.37): CBR64_RS19695 (WP_087472233.1, 318 aa)
Not found in this genome: AcnB (COG1049), IcdM (COG2838), TtdA (COG1951), FumA (COG1838)
